Organism: Aneurinibacillus soli. Proteins placed by automatic annotation (unreviewed entries).

Sub-pathway: D-alanine from L-alanine
Step 1 of 1: alanine racemase (EC 5.1.1.1). Genes: alr (CB4_04155, A0A0U5BGR8)
  L-alanine = D-alanine [RHEA:20249]

Pathway: D-alanine biosynthesis (amino-acid biosynthesis) in Aneurinibacillus soli.
